Organism: Musa acuminata
Source: MapMan bin assignment (PLAZA 5.0)

Genes assigned to this bin (1):
- Ma09_g07520

MapMan bin: Amino acid metabolism > degradation > arginine > urease
Identifier: 4.2.1.2
Parent bin: Amino acid metabolism > degradation > arginine
